# RNA biosynthesis > transcriptional regulation > bZIP  transcription factor superfamily > TGA transcription factor activity > transcription factor (TGA)

Organism: Lotus japonicus
Source: MapMan bin assignment (MapMan store resource 543)

Genes assigned to this bin (13):
lotjagi1g1v0150600, lotjagi1g1v0248400, lotjagi1g1v0663800, lotjagi1g1v0724300, lotjagi2g1v0279100, lotjagi3g1v0108100, lotjagi3g1v0176400, lotjagi3g1v0316800, lotjagi3g1v0477400, lotjagi5g1v0143400, lotjagi5g1v0256200, lotjagi5g1v0341400, lotjagi6g1v0084300

Identifier: 15.5.4.4.1
Parent bin: RNA biosynthesis > transcriptional regulation > bZIP  transcription factor superfamily > TGA transcription factor activity
